Organism: Ananas comosus
Source: MapMan bin assignment (PLAZA 5.0)

Genes assigned to this bin (1):
- LOC109704695 (ubiquitin-conjugating enzyme E2 34-like)

MapMan bin: Protein homeostasis > ubiquitin-proteasome system > N-degron pathways > Ac/N-degron pathway > Doa10 E3 ubiquitin ligase complex > E2 ubiquitin-conjugating component Ubc33/34
Identifier: 19.2.1.1.1.3
Parent bin: Protein homeostasis > ubiquitin-proteasome system > N-degron pathways > Ac/N-degron pathway > Doa10 E3 ubiquitin ligase complex
